Organism: Rattus norvegicus (translated from human by orthology)

Regulation collected from pathway and interaction resources:
- A6J4J4 acts on [this gene product] [SPIKE; PMID 17525332]
- Binding partners, no direction known: A0A8I6ARR9 [HPRD, SPIKE; PMID 16169070]; Cops2 [HINT, HPRD, Lit-BM-17; PMID 10903862, 25043011, 26496610, 27029275, 33961781, 11285227, 11337588, 12628923, 26186194, 27833851]; Cops3 [HINT, HPRD, InnateDB, IntAct; PMID 20399188, 24421388, 25043011, 26496610, 27029275, 33961781, 11285227, 11337588, 9535219]; Cops5 [HINT, HPRD, Lit-BM-17; PMID 10903862, 11285227, 11337588, 19615732, 20399188, 25043011, 26496610, 27029275, 33961781, 12628923, 17403899, 17429597, 18850735, 19656241, 21145461, 26186194, 27833851]; Cops6 [HINT, Lit-BM-17; PMID 10903862, 19141280, 19615732, 23086934, 25043011, 26496610, 27029275, 33961781, 17403899, 21145461, 26186194, 27833851]; Cops8 [HINT, HPRD, Lit-BM-17; PMID 10903862, 25043011, 26496610, 27029275, 33961781, 11285227, 11337588, 17403899, 23213463, 27833851, 9707402]; Cul5 [HINT, HPRD; PMID 11337588, 33961781]; Gps1 [HINT, HPRD; PMID 20399188, 25043011, 27029275, 33961781, 11285227, 11337588]; Nfe2l2 [HINT, HPRD; PMID 12020345, 32911434]

Target: Cops7a
Identifier: A0A8I5ZU93